LPS lipid A biosynthesis in Stutzerimonas degradans

Class: Bacterial outer membrane biogenesis. Proteins placed by automatic annotation (unreviewed entries).

Member: glucosamine-1-phosphate N-acetyltransferase (EC 2.3.1.157); UDP-N-acetylglucosamine diphosphorylase (EC 2.7.7.23). Genes: glmU (CXK95_07640, A0A8E2U4G6)
  alpha-D-glucosamine 1-phosphate + acetyl-CoA = N-acetyl-alpha-D-glucosamine 1-phosphate + CoA + H(+) [RHEA:13725]
  N-acetyl-alpha-D-glucosamine 1-phosphate + UTP + H(+) = UDP-N-acetyl-alpha-D-glucosamine + diphosphate [RHEA:13509]
Member: UDP-3-O-(3-hydroxymyristoyl)glucosamine N-acyltransferase (EC 2.3.1.191). Genes: lpxD (CXK95_17255, A0A8E2QBC9)
  a UDP-3-O-[(3R)-3-hydroxyacyl]-alpha-D-glucosamine + a (3R)-hydroxyacyl-[ACP] = a UDP-2-N,3-O-bis[(3R)-3-hydroxyacyl]-alpha-D-glucosamine + holo-[ACP] + H(+) [RHEA:53836]
Member: lipid-A-disaccharide synthase (EC 2.4.1.182). Genes: lpxB (CXK95_17270, A0A8E2U0H7)
  a lipid X + a UDP-2-N,3-O-bis[(3R)-3-hydroxyacyl]-alpha-D-glucosamine = a lipid A disaccharide + UDP + H(+) [RHEA:67828]
